Organism: Solanum tuberosum
Source: MapMan bin assignment (PLAZA 5.0)

Genes assigned to this bin (1):
- LOC102584171 (26S proteasome non-ATPase regulatory subunit 11 homolog)

MapMan bin: Protein homeostasis > ubiquitin-proteasome system > 26S proteasome > 19S regulatory particle > non-ATPase components > regulatory component RPN6
Identifier: 19.2.5.2.2.5
Parent bin: Protein homeostasis > ubiquitin-proteasome system > 26S proteasome > 19S regulatory particle > non-ATPase components
